Glutathione metabolism in Flavobacterium rhamnosiphilum

Class: Sulfur metabolism. Proteins placed by automatic annotation (unreviewed entries).

Member: gamma-glutamyltransferase (EC 2.3.2.2); glutathione gamma-glutamate hydrolase (EC 3.4.19.13). Genes: ggt (E0I26_08460, A0A4R5F802)
  an N-terminal (5-L-glutamyl)-[peptide] + an alpha-amino acid = 5-L-glutamyl amino acid + an N-terminal L-alpha-aminoacyl-[peptide] [RHEA:23904]
  glutathione + H2O = L-cysteinylglycine + L-glutamate [RHEA:28807]
  an S-substituted glutathione + H2O = an S-substituted L-cysteinylglycine + L-glutamate [RHEA:59468]
Member: glutathione gamma-glutamate hydrolase (EC 3.4.19.13); gamma-glutamyltransferase (EC 2.3.2.2). Genes: ggt (E0I26_08455, A0A4R5F945)
  an S-substituted glutathione + H2O = an S-substituted L-cysteinylglycine + L-glutamate [RHEA:59468]
  an N-terminal (5-L-glutamyl)-[peptide] + an alpha-amino acid = 5-L-glutamyl amino acid + an N-terminal L-alpha-aminoacyl-[peptide] [RHEA:23904]
  glutathione + H2O = L-cysteinylglycine + L-glutamate [RHEA:28807]
